Urea cycle in Fictibacillus arsenicus

Class: Nitrogen metabolism. Proteins placed by automatic annotation (unreviewed entries).

Sub-pathway: L-ornithine and urea from L-arginine
Step 1 of 1: arginase (EC 3.5.3.1). Genes: ABE41_000895 (A0A1B1YZH8)
  L-arginine + H2O = urea + L-ornithine [RHEA:20569]
